Heme O biosynthesis in Thermus arciformis

Class: Porphyrin-containing compound metabolism. Proteins placed by automatic annotation (unreviewed entries).

Sub-pathway: heme O from protoheme
Step 1 of 1: heme o synthase (EC 2.5.1.141). Genes: ctaB (SAMN04488243_10233, A0A1G7D8S1)
  heme b + (2E,6E)-farnesyl diphosphate + H2O = Fe(II)-heme o + diphosphate [RHEA:28070]
